# Propanoate metabolism - Apilactobacillus apisilvae
KEGG pathway aapi00640
Organism: Apilactobacillus apisilvae (Prokaryotes > Bacteria > Bacilli > Apilactobacillus)
The steps and any description are KEGG's general ones. This genome's genes are matched to them by orthology.
Class: Metabolism > Carbohydrate metabolism

Reactions
- Propanoyl phosphate <=> Propanoyl-CoA. Propanoyl-CoA + Orthophosphate <=> Propanoyl phosphate + CoA (R00921, EC 2.3.1.8). Catalysed by phosphate acetyltransferase: pta (MOO46_00375).
- Propanoate <=> Propanoyl phosphate. ATP + Propanoate <=> ADP + Propanoyl phosphate (R01353, EC 2.7.2.1). Catalysed by acetate kinase: MOO46_01030.
- Acetyl-CoA => Malonyl-CoA. ATP + Acetyl-CoA + HCO3- <=> ADP + Orthophosphate + Malonyl-CoA (R00742, EC 6.4.1.2). Catalysed by acetyl-CoA carboxylase, biotin carboxylase subunit: MOO46_04325; acetyl-CoA carboxylase carboxyl transferase subunit alpha: MOO46_04315; acetyl-CoA carboxylase carboxyl transferase subunit beta: MOO46_04320; acetyl-CoA carboxylase biotin carboxyl carrier protein: MOO46_04335.
- 2-Hydroxybutanoic acid <=> 2-Oxobutanoate. 2-Hydroxybutanoic acid + NAD+ <=> 2-Oxobutanoate + NADH + H+ (R01000, EC 1.1.1.27). Catalysed by L-lactate dehydrogenase: MOO46_01260, MOO46_07145.
